Pathway: ABC transporters - Moraxella canis
KEGG pathway mcah02010
Organism: Moraxella canis (Prokaryotes > Bacteria > other Gammaproteobacteria > Moraxella)
Genes are placed on KEGG's reference pathway by orthology. The organism may not use every step.
Only part of this genome's gene assignments is listed here.
Class: Environmental Information Processing > Membrane transport

The ATP-binding cassette (ABC) transporters form one of the largest known protein families, and are widespread in bacteria, archaea, and eukaryotes. They couple ATP hydrolysis to active transport of a wide variety of substrates such as ions, sugars, lipids, sterols, peptides, proteins, and drugs. The structure of a prokaryotic ABC transporter usually consists of three components; typically two integral membrane proteins each having six transmembrane segments, two peripheral proteins that bind and hydrolyze ATP, and a periplasmic (or lipoprotein) substrate-binding protein. Many of the genes for the three components form operons as in fact observed in many bacterial and archaeal genomes. On the other hand, in a typical eukaryotic ABC transporter, the membrane spanning protein and the ATP-binding protein are fused, forming a multi-domain protein with the membrane-spanning domain (MSD) and the nucleotide-binding domain (NBD).

Interactions and regulation (reference wiring, genes placed by orthology)
- Key: -> activation, -| inhibition, => induced expression, =| repressed expression, --- binding, -+- dissociation, ..> indirect effect, -/- lost interaction, ... state change.
- Sulfate/Thiosulfate is linked to cysT (relation type not given)
- Orthophosphate is linked to the complex of pstA + pstC + pstS (relation type not given)
- Nitrate/Nitrite/Cyanate is linked to ntrB (relation type not given)
- Molybdate is linked to modA (relation type not given)
- Lipopolysaccharide is linked to the complex of lptB + lptG + lptF (relation type not given)
- D-Methionine is linked to the complex of metN + U0021_05905 [metQ] (relation type not given)
- Oligopeptide is linked to the complex of oppF + oppD + oppC + oppB + U0021_07775 [oppA] (relation type not given)

Genes
- modA (U0021_09250): molybdate transport system substrate-binding protein [K02020]
- pstC (U0021_04045): phosphate transport system permease protein [K02037]
- pstA (U0021_04040): phosphate transport system permease protein [K02038]
- pstS (U0021_04050): phosphate transport system substrate-binding protein [K02040]
- cysT (U0021_00440): sulfate/thiosulfate transport system permease protein [K02046]
- metN (U0021_05915): D-methionine transport system ATP-binding protein [K02071]
- U0021_05905: MetQ/NlpA family lipoprotein [K02073]
- ccmD (U0021_05895): heme exporter protein D [K02196]
- U0021_01935: MacB family efflux pump subunit [K05685; EC 7.6.2.-]
- lptB (U0021_00340): lipopolysaccharide export system ATP-binding protein [K06861; EC 7.5.2.5]
- lptF (U0021_04425): lipopolysaccharide export system permease protein [K07091]
- oppF (U0021_07755): oligopeptide transport system ATP-binding protein [K10823]
- msbA (U0021_00930): lipid A export permease/ATP-binding protein MsbA [K11085; EC 7.5.2.6]
- lptG (U0021_04420): lipopolysaccharide export system permease protein [K11720]
- U0021_02400: type I secretion system permease/ATPase [K12541]
- ntrB (U0021_05125): nitrate/nitrite transport system permease protein [K15577]
- U0021_07775: ABC transporter substrate-binding protein [K15580]
- oppB (U0021_07770): oligopeptide transport system permease protein [K15581]
- oppC (U0021_07765): oligopeptide transport system permease protein [K15582]
- oppD (U0021_07760): oligopeptide transport system ATP-binding protein [K15583]
- cydD (U0021_00810): ATP-binding cassette, subfamily C, bacterial CydD [K16013]
